Organism: Mus musculus (translated from human by orthology)
Evidence: text mining, prediction, high-throughput screens or automatic expansion of pathway diagrams; not curated as such by hand

Text-mined or predicted regulation:
Transcription factors without a cited paper, each regulates transcription of [this gene product]: Cebpa, Ctcf, E2f4, Ets1, Fos, Foxa1, Foxp1, Hnf4a, Prdm14, Sox2, Stat1 [PAZAR, DoRothEA confidence D]; E2f1 [ENCODE-proximal]; Foxm1, Irf2 [ReMap, DoRothEA confidence D]

Target: Arf6
Identifier: P62331
Protein name: ADP-ribosylation factor 6